Organism: Dioscorea rotundata
Source: DrotundataCyc enzyme list, placed on PMN pathways by enzyme name (computationally predicted pathway/genome database)

Steps:
1. hν [cytosol] + a reduced plastocyanin [in] + an oxidized ferredoxin [iron-sulfur] cluster [out] => an oxidized plastocyanin [in] + a reduced ferredoxin [iron-sulfur] cluster [out] (EC 1.97.1.12)
   enzyme: photosystem I, encoded by DRNTG_32916, DRNTG_19191, DRNTG_35097, DRNTG_02202, DRNTG_02682, DRNTG_27158, DRNTG_05705, DRNTG_06258
   follows step 3
2. 2 reduced ferredoxin [iron-sulfur] cluster [out] + 6 H+ [out] + a plastoquinone => 4 H+ + 2 oxidized ferredoxin [iron-sulfur] cluster [out] + a plastoquinol (EC 7.1.1.10)
   no enzyme is linked to this step in the database
3. a plastoquinol + 2 oxidized plastocyanin [in] + 2 H+ [out] => a plastoquinone + 4 H+ [in] + 2 reduced plastocyanin [in] (EC 7.1.1.6)
   enzyme: plastoquinol-plastocyanin reductase, encoded by DRNTG_16518, DRNTG_25988, DRNTG_29592, DRNTG_29593, DRNTG_08665

Genes (12): DRNTG_32916, DRNTG_19191, DRNTG_35097, DRNTG_02202, DRNTG_02682, DRNTG_27158, DRNTG_05705, DRNTG_06258, DRNTG_16518, DRNTG_25988, petN, DRNTG_08665

This is the pathway cyclic electron flow

Identifier: PWY-8270
Pathway class: Electron Transfer Chains; Photosynthesis
Expected taxonomic range: Cyanobacteriota; Dictyochophyceae; Glaucocystophyceae; Chlorarachniophyceae; Raphidophyceae; Eustigmatophyceae; Dinophyceae; Chromerida; Bacillariophyta; Cryptophyta; Haptophyceae; Xanthophyceae; Chlorophyta; Euglenozoa; Rhodophyta; Phaeophyceae; Chrysophyceae; Bacteria; Viridiplantae

Summary (from the reference record of this pathway):
The aerobic photosynthesis pathway generates two main products: proton motive force (which is translated to ATP production by ATP synthase) and NADPH. When the ATP supply drops and the level of NADPH rises, plant chloroplasts and cyanobacteria can shift to an alternative pathway that bypasses photosystem II, called "cyclic electron flow". In this pathway the electrons generated by photosystem I are transferred to ferredoxin, just like they are in regular photosynthesis. However, instead of transferring those electrons to EC 1.18.1.2, which results in NADPH production, the ferredoxin transfers the electrons to the NDH-1 complex, which returns them to the plastoquinone pool. Plastoquinol delivers the elelctrons to EC 7.1.1.6 (known better as the cytochrome b6f complex), which generates proton motive force due to the Q-cycle and transfers the electrons to plastocyanin. Plastocyanin delivers the electron back to photosystem I, closing the cycle. The truncated cycle bypasses NADPH production, but generates ATP due to the proton motive force generated by EC 7.1.1.6.
